Folate biosynthesis - Trichodesmium erythraeum
KEGG pathway ter00790
Organism: Trichodesmium erythraeum (Prokaryotes > Bacteria > Cyanobacteriota > Trichodesmium)
Projected from a reference pathway through KEGG orthologs, so not all of it need apply to this organism.
Class: Metabolism > Metabolism of cofactors and vitamins

Molybdenum cofactor biosynthesis, GTP => molybdenum cofactor (module M00880, complete in this genome)
(1) GTP => (8S)-3',8-Cyclo-7,8-dihydroguanosine 5'-triphosphate. GTP + S-Adenosyl-L-methionine + Reduced acceptor <=> (8S)-3',8-Cyclo-7,8-dihydroguanosine 5'-triphosphate + 5'-Deoxyadenosine + L-Methionine + Acceptor (R09394, EC 4.1.99.22). Catalysed by GTP 3',8-cyclase: Tery_0308.
(2) (8S)-3',8-Cyclo-7,8-dihydroguanosine 5'-triphosphate => Precursor Z. (8S)-3',8-Cyclo-7,8-dihydroguanosine 5'-triphosphate + H2O <=> Precursor Z + Diphosphate (R11372, EC 4.6.1.17). Catalysed by cyclic pyranopterin monophosphate synthase: Tery_2714.
(3) Precursor Z => Molybdopterin. Precursor Z + 2 Thiocarboxy-[sulfur-carrier protein] <=> Molybdopterin + 2 Sulfur-carrier protein (R09395, EC 2.8.1.12). Catalysed by molybdopterin synthase catalytic subunit: Tery_4369.
(4) Molybdopterin => Adenylated molybdopterin. ATP + Molybdopterin <=> Diphosphate + Adenylated molybdopterin (R09726, EC 2.7.7.75). Catalysed by molybdopterin adenylyltransferase: Tery_2407.
(5) Adenylated molybdopterin => Molybdoenzyme molybdenum cofactor. Adenylated molybdopterin + Molybdate <=> Molybdoenzyme molybdenum cofactor + AMP + H2O (R09735, EC 2.10.1.1). Catalysed by molybdopterin molybdotransferase: Tery_0767.

Tetrahydrofolate biosynthesis, GTP => THF (module M00126, partly present)
(1) GTP => Formamidopyrimidine nucleoside triphosphate. GTP + H2O <=> Formamidopyrimidine nucleoside triphosphate (R00428, EC 3.5.4.16). Catalysed by GTP cyclohydrolase IA: Tery_0969, Tery_4616.
(2) Formamidopyrimidine nucleoside triphosphate => 2,5-Diaminopyrimidine nucleoside triphosphate. Formamidopyrimidine nucleoside triphosphate + H2O <=> 2,5-Diaminopyrimidine nucleoside triphosphate + Formate (R05046, EC 3.5.4.16). Catalysed by GTP cyclohydrolase IA: Tery_0969, Tery_4616.
(3) 2,5-Diaminopyrimidine nucleoside triphosphate <=> 2,5-Diamino-6-(5'-triphosphoryl-3',4'-trihydroxy-2'-oxopentyl)-amino-4-oxopyrimidine (R05048, EC 3.5.4.16). Catalysed by GTP cyclohydrolase IA: Tery_0969, Tery_4616.
(4) 2,5-Diamino-6-(5'-triphosphoryl-3',4'-trihydroxy-2'-oxopentyl)-amino-4-oxopyrimidine => 7,8-Dihydroneopterin 3'-triphosphate. 7,8-Dihydroneopterin 3'-triphosphate + H2O <=> 2,5-Diamino-6-(5'-triphosphoryl-3',4'-trihydroxy-2'-oxopentyl)-amino-4-oxopyrimidine (R04639, EC 3.5.4.16). Catalysed by GTP cyclohydrolase IA: Tery_0969, Tery_4616.
(5) 7,8-Dihydroneopterin 3'-triphosphate => Dihydroneopterin phosphate. Reaction R04638. No gene is listed for this step.
(6) Dihydroneopterin phosphate => 7,8-Dihydroneopterin. Reaction R04621. No gene is listed for this step.
(7) 7,8-Dihydroneopterin => 6-(Hydroxymethyl)-7,8-dihydropterin. 7,8-Dihydroneopterin <=> Glycolaldehyde + 6-(Hydroxymethyl)-7,8-dihydropterin (R03504, EC 4.1.2.25). Catalysed by 7,8-dihydroneopterin aldolase/epimerase/oxygenase: Tery_0687.
(8) 6-(Hydroxymethyl)-7,8-dihydropterin => 6-Hydroxymethyl-7,8-dihydropterin diphosphate. ATP + 6-(Hydroxymethyl)-7,8-dihydropterin <=> AMP + 6-Hydroxymethyl-7,8-dihydropterin diphosphate (R03503, EC 2.7.6.3). Catalysed by 2-amino-4-hydroxy-6-hydroxymethyldihydropteridine diphosphokinase: Tery_0688.
(9) From the product of step 7: 6-(Hydroxymethyl)-7,8-dihydropterin => Dihydropteroate. 6-(Hydroxymethyl)-7,8-dihydropterin + 4-Aminobenzoate <=> Dihydropteroate + H2O (R03066, EC 2.5.1.15). Catalysed by dihydropteroate synthase: Tery_1381, Tery_0697, Tery_0699.
(10) From the product of step 8: 6-Hydroxymethyl-7,8-dihydropterin diphosphate => Dihydropteroate. 6-Hydroxymethyl-7,8-dihydropterin diphosphate + 4-Aminobenzoate <=> Diphosphate + Dihydropteroate (R03067, EC 2.5.1.15). Catalysed by dihydropteroate synthase: Tery_1381, Tery_0697, Tery_0699.
(11) Dihydropteroate => Dihydrofolate. ATP + Dihydropteroate + L-Glutamate <=> ADP + Orthophosphate + Dihydrofolate (R02237, EC 6.3.2.12, 6.3.2.17). Catalysed by dihydrofolate synthase / folylpolyglutamate synthase: Tery_1603.
(12) Dihydrofolate <=> Tetrahydrofolate. Reaction R00936 or R00939. No gene is listed for this step.

PreQ1 biosynthesis, GTP => 7-Aminomethyl-7-deazaguanine (module M00988, partly present)
(1) GTP => Formamidopyrimidine nucleoside triphosphate. Reaction R00428 (Tery_0969, Tery_4616), as in step 1 of module M00126.
(2) Formamidopyrimidine nucleoside triphosphate => 2,5-Diaminopyrimidine nucleoside triphosphate. Reaction R05046 (Tery_0969, Tery_4616), as in step 2 of module M00126.
(3) 2,5-Diaminopyrimidine nucleoside triphosphate => 2,5-Diamino-6-(5'-triphosphoryl-3',4'-trihydroxy-2'-oxopentyl)-amino-4-oxopyrimidine. Reaction R05048 (Tery_0969, Tery_4616), as in step 3 of module M00126.
(4) 2,5-Diamino-6-(5'-triphosphoryl-3',4'-trihydroxy-2'-oxopentyl)-amino-4-oxopyrimidine => 7,8-Dihydroneopterin 3'-triphosphate. Reaction R04639 (Tery_0969, Tery_4616), as in step 4 of module M00126.
(5) 7,8-Dihydroneopterin 3'-triphosphate => 6-Carboxy-5,6,7,8-tetrahydropterin. Reaction R09959. No gene is listed for this step.
(6) 6-Carboxy-5,6,7,8-tetrahydropterin => 7-Carboxy-7-carbaguanine. 6-Carboxy-5,6,7,8-tetrahydropterin <=> 7-Carboxy-7-carbaguanine + Ammonia (R10002, EC 4.3.99.3). Catalysed by 7-carboxy-7-deazaguanine synthase: Tery_0080.
(7) 7-Carboxy-7-carbaguanine => 7-Cyano-7-carbaguanine. 2 ATP + Ammonia + 7-Carboxy-7-carbaguanine <=> 2 AMP + 2 Diphosphate + 7-Cyano-7-carbaguanine (R09978, EC 6.3.4.20). Catalysed by 7-cyano-7-deazaguanine synthase: Tery_1877.
(8) 7-Cyano-7-carbaguanine => 7-Aminomethyl-7-carbaguanine. 7-Aminomethyl-7-carbaguanine + 2 NADP+ <=> 7-Cyano-7-carbaguanine + 2 NADPH + 2 H+ (R07605, EC 1.7.1.13). Catalysed by 7-cyano-7-deazaguanine reductase: Tery_2098.

Further reactions
- GTP => 2,5-Diamino-6-(5-phospho-D-ribosylamino)pyrimidin-4(3H)-one. GTP + 4 H2O <=> Formate + 2,5-Diamino-6-(5-phospho-D-ribosylamino)pyrimidin-4(3H)-one + 2 Orthophosphate (R00425, EC 3.5.4.25). Catalysed by 3,4-dihydroxy 2-butanone 4-phosphate synthase / GTP cyclohydrolase II: Tery_4462.
- 7,8-Dihydroneopterin => 7,8-Dihydroxanthopterin. 7,8-Dihydroneopterin + Oxygen <=> 7,8-Dihydroxanthopterin + Formate + Glycolaldehyde (R11037, EC 1.13.11.81). Catalysed by 7,8-dihydroneopterin aldolase/epimerase/oxygenase: Tery_0687.
- 7,8-Dihydroneopterin <=> 7,8-Dihydromonapterin (R11073, EC 5.1.99.8). Catalysed by 7,8-dihydroneopterin aldolase/epimerase/oxygenase: Tery_0687.
- Tetrahydrofolate <=> THF-L-glutamate. ATP + Tetrahydrofolate + L-Glutamate <=> ADP + Orthophosphate + THF-L-glutamate (R00942, EC 6.3.2.17). Catalysed by dihydrofolate synthase / folylpolyglutamate synthase: Tery_1603.
- 4a-Hydroxytetrahydrobiopterin => Dihydrobiopterin. 4a-Hydroxytetrahydrobiopterin <=> Dihydrobiopterin + H2O (R04734, EC 4.2.1.96). Catalysed by 4a-hydroxytetrahydrobiopterin dehydratase: Tery_1232.
- Molybdoenzyme molybdenum cofactor => Guanylyl molybdenum cofactor. Molybdoenzyme molybdenum cofactor + GTP <=> Guanylyl molybdenum cofactor + Diphosphate (R11581, EC 2.7.7.77). Catalysed by molybdenum cofactor guanylyltransferase: Tery_1176.
- THF-polyglutamate <=> THF-polyglutamate. ATP + THF-polyglutamate(n) + L-Glutamate <=> ADP + Orthophosphate + THF-polyglutamate(n+1) (R04241, EC 6.3.2.17). Catalysed by dihydrofolate synthase / folylpolyglutamate synthase: Tery_1603.

Modules complete in this genome
- Molybdenum cofactor biosynthesis, GTP => molybdenum cofactor (M00880)
